Organism: Hanseniaspora valbyensis NRRL Y-1626. Proteins placed by automatic annotation (unreviewed entries).

Member: thymidylate synthase (EC 2.1.1.45). Genes: HANVADRAFT_53806 (A0A1B7TA63)
  dUMP + (6R)-5,10-methylene-5,6,7,8-tetrahydrofolate = 7,8-dihydrofolate + dTMP [RHEA:12104]

Pathway: dTTP biosynthesis (pyrimidine metabolism) in Hanseniaspora valbyensis NRRL Y-1626.
